Amino acid metabolism > aspartate group amino acid biosynthesis > aspartate-derived amino acids > methionine
Beta vulgaris subsp. vulgaris, MapMan bin assignment (MapMan store resource 534)

Identifier: 4.2.2.6
Parent bin: Amino acid metabolism > aspartate group amino acid biosynthesis > aspartate-derived amino acids
Child terms with annotated genes: Amino acid metabolism > aspartate group amino acid biosynthesis > aspartate-derived amino acids > methionine > transsulfuration pathway (2); Amino acid metabolism > aspartate group amino acid biosynthesis > aspartate-derived amino acids > methionine > L-homocysteine S-methyltransferase activities (2); Amino acid metabolism > aspartate group amino acid biosynthesis > aspartate-derived amino acids > methionine > S-methylmethionine cycle (7); Amino acid metabolism > aspartate group amino acid biosynthesis > aspartate-derived amino acids > methionine > salvage pathway (7)

Amino acid metabolism > aspartate group amino acid biosynthesis > aspartate-derived amino acids > methionine > transsulfuration pathway (2):
- bv3_062630_rgcf
- bv2_040350_noss

Amino acid metabolism > aspartate group amino acid biosynthesis > aspartate-derived amino acids > methionine > L-homocysteine S-methyltransferase activities (2):
bv5_109920_wtzp, bv7_171610_sytp

Amino acid metabolism > aspartate group amino acid biosynthesis > aspartate-derived amino acids > methionine > S-methylmethionine cycle (7):
- bv2_047350_resw
- bv4_085360_uxgn
- bv5_119700_wrrt
- bv6_141850_zxen
- bv6_141890_oepq
- bv6_145640_esdg
- bv_016950_fytk

Amino acid metabolism > aspartate group amino acid biosynthesis > aspartate-derived amino acids > methionine > salvage pathway (7):
- bv3_068320_pioo
- bv4_086920_iyrx
- bv7_177410_yzjh
- bv9_214780_amqp
- bv9_223720_chrk
- bv_002280_qsmz
- bv_004920_maye
